Pathway: Terpenoid backbone biosynthesis - Moraxella cuniculi
KEGG pathway mcun00900
Organism: Moraxella cuniculi (Prokaryotes > Bacteria > other Gammaproteobacteria > Moraxella)
Projected from a reference pathway through KEGG orthologs, so not all of it need apply to this organism.
Class: Metabolism > Metabolism of terpenoids and polyketides

[C5 isoprenoid biosynthesis, non-mevalonate pathway (module M00096, partly present)]
1. D-Glyceraldehyde 3-phosphate + Pyruvate <=> 1-Deoxy-D-xylulose 5-phosphate. Pyruvate + D-Glyceraldehyde 3-phosphate <=> 1-Deoxy-D-xylulose 5-phosphate + CO2 (R05636, EC 2.2.1.7). Catalysed by 1-deoxy-D-xylulose-5-phosphate synthase: dxs (NCTC10297_00755).
2. 1-Deoxy-D-xylulose 5-phosphate => 2-C-Methyl-D-erythritol 4-phosphate. 2-C-Methyl-D-erythritol 4-phosphate + NADP+ <=> 1-Deoxy-D-xylulose 5-phosphate + NADPH + H+ (R05688, EC 1.1.1.267). Catalysed by 1-deoxy-D-xylulose-5-phosphate reductoisomerase: dxr (NCTC10297_01091).
3. 2-C-Methyl-D-erythritol 4-phosphate => 4-(Cytidine 5'-diphospho)-2-C-methyl-D-erythritol. 2-C-Methyl-D-erythritol 4-phosphate + CTP <=> 4-(Cytidine 5'-diphospho)-2-C-methyl-D-erythritol + Diphosphate (R05633, EC 2.7.7.60). Catalysed by 2-C-methyl-D-erythritol 4-phosphate cytidylyltransferase: ispD (NCTC10297_01059).
4. 4-(Cytidine 5'-diphospho)-2-C-methyl-D-erythritol => 2-Phospho-4-(cytidine 5'-diphospho)-2-C-methyl-D-erythritol. 4-(Cytidine 5'-diphospho)-2-C-methyl-D-erythritol + ATP <=> 2-Phospho-4-(cytidine 5'-diphospho)-2-C-methyl-D-erythritol + ADP (R05634, EC 2.7.1.148). Catalysed by 4-diphosphocytidyl-2-C-methyl-D-erythritol kinase: ispE (NCTC10297_00309).
5. 2-Phospho-4-(cytidine 5'-diphospho)-2-C-methyl-D-erythritol => 2-C-Methyl-D-erythritol 2,4-cyclodiphosphate. 2-Phospho-4-(cytidine 5'-diphospho)-2-C-methyl-D-erythritol <=> 2-C-Methyl-D-erythritol 2,4-cyclodiphosphate + CMP (R05637, EC 4.6.1.12). Catalysed by 2-C-methyl-D-erythritol 2,4-cyclodiphosphate synthase: ispF (NCTC10297_01132).
6. 2-C-Methyl-D-erythritol 2,4-cyclodiphosphate => 1-Hydroxy-2-methyl-2-butenyl 4-diphosphate. 2-C-Methyl-D-erythritol 2,4-cyclodiphosphate + 2 Reduced ferredoxin <=> 1-Hydroxy-2-methyl-2-butenyl 4-diphosphate + H2O + 2 Oxidized ferredoxin (R08689, EC 1.17.7.1). Catalysed by (E)-4-hydroxy-3-methylbut-2-enyl-diphosphate synthase: ispG (NCTC10297_01381). Alternatively: 1-Hydroxy-2-methyl-2-butenyl 4-diphosphate + H2O + Oxidized flavodoxin <=> 2-C-Methyl-D-erythritol 2,4-cyclodiphosphate + Reduced flavodoxin (R10859, EC 1.17.7.3). Catalysed by (E)-4-hydroxy-3-methylbut-2-enyl-diphosphate synthase: ispG.
7. 1-Hydroxy-2-methyl-2-butenyl 4-diphosphate => Isopentenyl diphosphate. 1-Hydroxy-2-methyl-2-butenyl 4-diphosphate + 2 Reduced ferredoxin + 2 H+ <=> Isopentenyl diphosphate + 2 Oxidized ferredoxin + H2O (R05884, EC 1.17.7.4). Catalysed by 4-hydroxy-3-methylbut-2-en-1-yl diphosphate reductase: ispH (NCTC10297_00072).
8. Isopentenyl diphosphate <=> Dimethylallyl diphosphate. Reaction R01123. No gene is listed for this step.

[C10-C20 isoprenoid biosynthesis, bacteria (module M00364, partly present)]
1. Dimethylallyl diphosphate + Isopentenyl diphosphate => Geranyl diphosphate. Dimethylallyl diphosphate + Isopentenyl diphosphate <=> Diphosphate + Geranyl diphosphate (R01658, EC 2.5.1.1). Catalysed by farnesyl diphosphate synthase: ispA (NCTC10297_00100).
2. Geranyl diphosphate + Isopentenyl diphosphate => trans,trans-Farnesyl diphosphate. Geranyl diphosphate + Isopentenyl diphosphate <=> Diphosphate + trans,trans-Farnesyl diphosphate (R02003, EC 2.5.1.10). Catalysed by farnesyl diphosphate synthase: ispA.
3. trans,trans-Farnesyl diphosphate + Isopentenyl diphosphate => Geranylgeranyl diphosphate. Reaction R02061. No gene is listed for this step.

[Further reactions]
* Acetyl-CoA <=> Acetoacetyl-CoA. 2 Acetyl-CoA <=> CoA + Acetoacetyl-CoA (R00238, EC 2.3.1.9). Catalysed by acetyl-CoA C-acetyltransferase: fadI (NCTC10297_01997).
* 1-Hydroxy-2-methyl-2-butenyl 4-diphosphate => Dimethylallyl diphosphate. Dimethylallyl diphosphate + 2 Oxidized ferredoxin + H2O <=> 1-Hydroxy-2-methyl-2-butenyl 4-diphosphate + 2 Reduced ferredoxin + 2 H+ (R08210, EC 1.17.7.4). Catalysed by 4-hydroxy-3-methylbut-2-en-1-yl diphosphate reductase: ispH.
* trans,trans-Farnesyl diphosphate => di-trans,poly-cis-Undecaprenyl diphosphate. trans,trans-Farnesyl diphosphate + 8 Isopentenyl diphosphate <=> di-trans,poly-cis-Undecaprenyl diphosphate + 8 Diphosphate (R06447, EC 2.5.1.31). Catalysed by undecaprenyl diphosphate synthase: uppS (NCTC10297_01089).
* trans,trans-Farnesyl diphosphate => all-trans-Octaprenyl diphosphate. trans,trans-Farnesyl diphosphate + 5 Isopentenyl diphosphate <=> all-trans-Octaprenyl diphosphate + 5 Diphosphate (R09248, EC 2.5.1.90). Catalysed by octaprenyl-diphosphate synthase: ispB (NCTC10297_01597).
